Organism: Medicago truncatula
Source: MapMan bin assignment (PLAZA 5.0)

Genes assigned to this bin (2):
- Medtr6g032870
- Medtr1g030650

MapMan bin: Cytoskeleton organisation > actin and tubulin folding > CCT chaperonin folding complex > subunit theta (CCT8)
Identifier: 20.3.1.8
Parent bin: Cytoskeleton organisation > actin and tubulin folding > CCT chaperonin folding complex
